A KEGG organism pathway
Organism: Gulosibacter sediminis (Prokaryotes > Bacteria > Actinomycetota > Gulosibacter)
Genes are placed on KEGG's reference pathway by orthology. The organism may not use every step.

Reactions
* Formaldehyde => Formate. Formaldehyde + NAD+ + H2O <=> Formate + NADH + H+ (R00604, EC 1.2.1.46). Catalysed by glutathione-independent formaldehyde dehydrogenase: M3M28_08460.
* Chloroacetaldehyde => Chloroacetic acid. Chloroacetaldehyde + NAD+ + H2O <=> Chloroacetic acid + NADH + H+ (R05286, EC 1.2.1.3). Catalysed by aldehyde dehydrogenase (NAD+): M3M28_08680.
* Chloroacetic acid => Glycolate. Chloroacetic acid + H2O <=> Glycolate + Hydrochloric acid (R05287, EC 3.8.1.2). Catalysed by 2-haloacid dehalogenase: M3M28_01245.
* trans-3-Chloro-2-propene-1-ol => trans-3-Chloroallyl aldehyde. trans-3-Chloro-2-propene-1-ol + NAD+ <=> trans-3-Chloroallyl aldehyde + NADH + H+ (R05233, EC 1.1.1.1). Catalysed by S-(hydroxymethyl)glutathione dehydrogenase / alcohol dehydrogenase: M3M28_09190, M3M28_02235; alcohol dehydrogenase, propanol-preferring: adhP (M3M28_06630), M3M28_02355.
* trans-3-Chloroallyl aldehyde => trans-3-Chloroacrylic acid. trans-3-Chloroallyl aldehyde + H2O <=> trans-3-Chloroacrylic acid + 2 H+ (R05237, EC 1.2.1.3). Catalysed by aldehyde dehydrogenase (NAD+): M3M28_08680.
* cis-3-Chloro-2-propene-1-ol => cis-3-Chloroallyl aldehyde. cis-3-Chloro-2-propene-1-ol + NAD+ <=> cis-3-Chloroallyl aldehyde + NADH + H+ (R05234, EC 1.1.1.1). Catalysed by S-(hydroxymethyl)glutathione dehydrogenase / alcohol dehydrogenase: M3M28_09190, M3M28_02235; alcohol dehydrogenase, propanol-preferring: adhP, M3M28_02355.
* cis-3-Chloroallyl aldehyde => cis-3-Chloroacrylic acid. cis-3-Chloroallyl aldehyde + H2O <=> cis-3-Chloroacrylic acid + 2 H+ (R05238, EC 1.2.1.3). Catalysed by aldehyde dehydrogenase (NAD+): M3M28_08680.

Name of this pathway: Chloroalkane and chloroalkene degradation - Gulosibacter sediminis
KEGG pathway gsd00625
Class: Metabolism > Xenobiotics biodegradation and metabolism
